Organism: Spinactinospora alkalitolerans. Proteins placed by automatic annotation (unreviewed entries).

Sub-pathway: L-homocysteine from S-adenosyl-L-homocysteine
Step 1 of 1: adenosylhomocysteinase (EC 3.13.2.1). Genes: ahcY (HDA32_004776, A0A852TYM2), ahcY (HDA32_004775, A0A852U296)
  S-adenosyl-L-homocysteine + H2O = L-homocysteine + adenosine [RHEA:21708]

Pathway: L-homocysteine biosynthesis (amino-acid biosynthesis) in Spinactinospora alkalitolerans.
